A KEGG organism pathway
Organism: Martelella mediterranea (Prokaryotes > Bacteria > Alphaproteobacteria > Martelella)
Derived from the reference map by orthology, which does not show that the pathway is active here.

Reaction sequence 1
Step 1: D-Glucose 1-phosphate => dTDP-glucose. dTTP + D-Glucose 1-phosphate <=> Diphosphate + dTDP-glucose (R02328, EC 2.7.7.24). Catalysed by glucose-1-phosphate thymidylyltransferase: rmlA1 (Mame_00246).
Step 2: dTDP-glucose => dTDP-4-oxo-6-deoxy-D-glucose. dTDP-glucose <=> dTDP-4-oxo-6-deoxy-D-glucose + H2O (R06513, EC 4.2.1.46). Catalysed by dTDP-glucose 4,6-dehydratase: rffG (Mame_00248).
Step 3: dTDP-4-oxo-6-deoxy-D-glucose <=> dTDP-4-dehydro-beta-L-rhamnose (R06514, EC 5.1.3.13). Catalysed by dTDP-4-dehydrorhamnose 3,5-epimerase: rfbC (Mame_00249).
Step 4: dTDP-4-dehydro-beta-L-rhamnose => dTDP-L-rhamnose. dTDP-L-rhamnose + NADP+ <=> dTDP-4-dehydro-beta-L-rhamnose + NADPH + H+ (R02777, EC 1.1.1.133). Catalysed by dTDP-4-dehydrorhamnose reductase: rfbD (Mame_00247).

Compounds on the reference map, across all species
D-Glucose 1-phosphate; dTDP-4-dehydro-beta-L-rhamnose; dTDP-glucose; dTDP-6-deoxy-beta-L-talose; dTDP-L-rhamnose; dTDP-4-amino-4,6-dideoxy-D-glucose; dTDP-D-glucuronate; dTDP-3,4-dioxo-2,6-dideoxy-D-glucose; dTDP-D-fucose; dTDP-4-dimethylamino-4,6-dideoxy-5-C-methyl-D-allose; dTDP-4-oxo-5-C-methyl-L-rhamnose; dTDP-4-amino-4,6-dideoxy-5-C-methyl-D-allose; dTDP-4-oxo-6-deoxy-D-glucose; dTDP-3-oxo-6-deoxy-D-glucose; dTDP-3-oxo-4,6-dideoxy-D-glucose; dTDP-3-amino-3,4,6-trideoxy-D-glucose; dTDP-D-desosamine; dTDP-6-deoxy-D-allose; dTDP-3-methyl-4-oxo-2,6-dideoxy-L-allose; dTDP-L-mycarose; Maltol; dTDP-L-megosamine; dTDP-L-olivose; dTDP-L-oleandrose; dTDP-4-oxo-2,6-dideoxy-D-glucose; dTDP-3-amino-3,6-dideoxy-D-glucose; dTDP-4-oxo-6-deoxy-D-allose; dTDP-4-oxo-2,6-dideoxy-L-mannose; dTDP-4-oxo-2,6-dideoxy-D-allose; dTDP-D-mycaminose; dTDP-3-amino-2,3,6-trideoxy-4-keto-D-glucose; dTDP-5-dimethyl-L-lyxose; dTDP-3-oxo-2,6-dideoxy-D-glucose; dTDP-2,6-dideoxy-D-kanosamine; dTDP-D-angolosamine; dTDP-4-oxo-2,3,6-trideoxy-D-glucose; dTDP-4-amino-2,3,4,6-tetradeoxy-D-glucose; dTDP-D-forosamine; dTDP-3-methyl-4-oxo-2,6-dideoxy-D-glucose; dTDP-3-amino-3,6-dideoxy-alpha-D-galactopyranose; dTDP-3-dimethylamino-3,6-dideoxy-alpha-D-galactopyranose; dTDP-3-dehydro-6-deoxy-alpha-D-galactopyranose; dTDP-3-acetamido-3,6-dideoxy-alpha-D-galactopyranose; dTDP-alpha-D-fucofuranose; dTDP-3-O-methyl-4-oxo-2,6-dideoxy-L-mannose; dTDP-3-N,N-dimethylamino-2,3,6-trideoxy-4-keto-D-glucose; dTDP-3-N,N-dimethylamino-4-oxo-2,3,6-trideoxy-L-allose; dTDP-4-hydroxyamino-4,6-dideoxy-alpha-D-glucose; dTDP-4-deoxy-4-thio-alpha-D-digitoxose; dTDP-3-O-methyl-beta-L-rhamnose; dTDP-4-oxo-alpha-D-xylose; dTDP-4-oxo-2-deoxy-alpha-D-pentos-2-ene; dTDP-4-oxo-2-deoxy-beta-L-xylose; dTDP-4-amino-2,4-dideoxy-beta-L-xylose; dTDP-4-methylamino-2,4-dideoxy-beta-L-xylose; dTDP-4-ethylamino-3-O-methyl-2,4-dideoxy-L-threo-pentopyranose; dTDP-3-methyl-4-oxo-alpha-D-ribopyranose; dTDP-madurosamine

This pathway is Polyketide sugar unit biosynthesis - Martelella mediterranea.
KEGG pathway mmed00523
Class: Metabolism > Metabolism of terpenoids and polyketides

Modules complete in this genome
  dTDP-L-Rha biosynthesis, Glc-1P => dTDP-L-Rha (M00793)

Related pathways
  Novobiocin biosynthesis; Amino sugar and nucleotide sugar metabolism; Streptomycin biosynthesis
